Carbapenem biosynthesis - Kitasatospora purpeofusca
KEGG pathway kpur00332
Organism: Kitasatospora purpeofusca (Prokaryotes > Bacteria > Actinomycetota > Kitasatospora)
The steps and any description are KEGG's general ones. This genome's genes are matched to them by orthology.
Only part of this genome's gene assignments is listed here.
Class: Metabolism > Biosynthesis of other secondary metabolites

Reactions
L-Glutamate => L-Glutamyl 5-phosphate. ATP + L-Glutamate <=> ADP + L-Glutamyl 5-phosphate (R00239, EC 2.7.2.11). Catalysed by glutamate 5-kinase: proB (ACFCLZ_13325), proB (ACFCLZ_28535).
Pantetheine 4'-phosphate => Pantetheine. Pantetheine 4'-phosphate + H2O <=> Pantetheine + Orthophosphate (R10748, EC 3.1.3.110). Catalysed by 4'-phosphopantetheine phosphatase: ACFCLZ_10670.
